Phosphotransferase system (PTS) - Leptotrichia hofstadii
KEGG pathway lhf02060
Organism: Leptotrichia hofstadii (Prokaryotes > Bacteria > Fusobacteriota > Leptotrichia)
Derived from the reference map by orthology, which does not show that the pathway is active here.
Only part of this genome's gene assignments is listed here.
Class: Environmental Information Processing > Membrane transport

## Interactions and regulation (reference wiring, genes placed by orthology)
Key: -> activation, -| inhibition, => induced expression, =| repressed expression, --- binding, -+- dissociation, ..> indirect effect, -/- lost interaction, ... state change.
D-Glucose is linked to JCM16775_1111 [crr] (relation type not given)
JCM16775_1111 [crr] is linked to D-Glucose 6-phosphate (relation type not given)
D-Mannose is linked to JCM16775_2481 [manXa]/JCM16775_0553 [manX]/JCM16775_2480 [manX] (relation type not given)
JCM16775_2481 [manXa]/JCM16775_0553 [manX]/JCM16775_2480 [manX] is linked to D-Mannose 6-phosphate (relation type not given)
JCM16775_0696 [fruK] is linked to beta-D-Fructose 1,6-bisphosphate (relation type not given)
Maltose/D-Glucose is linked to JCM16775_1111 [crr] (relation type not given)
JCM16775_1111 [crr] is linked to Maltose 6'-phosphate/D-Glucose 6-phosphate (relation type not given)
D-Glucose/D-Glucoside is linked to JCM16775_0302 [ptsG]/JCM16775_0615 [ptsG] (relation type not given)
JCM16775_0302 [ptsG]/JCM16775_0615 [ptsG] is linked to D-Glucose 6-phosphate (relation type not given)
Sucrose is linked to JCM16775_1172 [scrA] (relation type not given)
JCM16775_1172 [scrA] is linked to Sucrose 6-phosphate (relation type not given)
Arbutin/Salicin/Cellobiose is linked to JCM16775_1111 [crr] (relation type not given)
JCM16775_1111 [crr] is linked to Arbutin 6-phosphate/Salicin 6-phosphate/6-Phospho-beta-D-glucosyl-(1,4)-D-glucose (relation type not given)
alpha,alpha-Trehalose is linked to JCM16775_1111 [crr] (relation type not given)
JCM16775_1111 [crr] is linked to alpha,alpha'-Trehalose 6-phosphate (relation type not given)
N-Acetylmuramate is linked to JCM16775_1111 [crr] (relation type not given)
JCM16775_1111 [crr] is linked to N-Acetylmuramic acid 6-phosphate (relation type not given)
Lactose is linked to the complex of lacE + JCM16775_1975 [lacF] (relation type not given)
The complex of lacE + JCM16775_1975 [lacF] is linked to Lactose 6'-phosphate (relation type not given)
Ascorbate is linked to the complex of JCM16775_0137 [ulaC]/JCM16775_1724 [ulaC] + ptxB/JCM16775_0136 [ulaB] (relation type not given)
The complex of JCM16775_0137 [ulaC]/JCM16775_1724 [ulaC] + ptxB/JCM16775_0136 [ulaB] is linked to L-Ascorbate 6-phosphate (relation type not given)
Cellobiose/Chitobiose is linked to the complex of JCM16775_1175 [celA]/JCM16775_1548 [celA] + JCM16775_1546 [celC] (relation type not given)
The complex of JCM16775_1175 [celA]/JCM16775_1548 [celA] + JCM16775_1546 [celC] is linked to N,N'-Diacetylchitobiose 6'-phosphate/6-Phospho-beta-D-glucosyl-(1,4)-D-glucose (relation type not given)

## Genes
JCM16775_0696: 1-phosphofructokinase [K00882; EC 2.7.1.56]
glvC2 (JCM16775_1652): PTS system maltose-specific transporter subunit IIBC [K02750; EC 2.7.1.208, 2.7.1.-]
JCM16775_1546: PTS system lactose\/cellobiose-specific transporter subunit IIA [K02759; EC 2.7.1.196, 2.7.1.205]
JCM16775_1175: PTS system, glucose\/sucrose-specific IIB component [K02760; EC 2.7.1.196, 2.7.1.205]
JCM16775_1548: PTS system lactose\/cellobiose-specific transporter subunit IIB [K02760; EC 2.7.1.196, 2.7.1.205]
JCM16775_0695: PTS system fructose subfamily transporter subunit IIC [K02770; EC 2.7.1.202]
JCM16775_1111: sugar PTS system EIIA component [K02777; EC 2.7.1.-]
JCM16775_1975: PTS system cellobiose-specific transporter subunit IIA [K02786; EC 2.7.1.207]
lacE (JCM16775_1974): PTS system lactose-specific transporter subunit IIC [K02788; EC 2.7.1.207]
JCM16775_2481: PTS system mannose\/fructose\/sorbose family transporter subunit IIA [K02793; EC 2.7.1.191]
JCM16775_0553: PTS system, mannose\/fructose-specific component IIA [K02794; EC 2.7.1.191]
JCM16775_2480: PTS system mannose\/fructose\/sorbose family transporter subunit IIB [K02794; EC 2.7.1.191]
JCM16775_1172: PTS system glucose\/maltose\/N-acetylglucosamine subfamily transporter subunit IIBC [K02810; EC 2.7.1.211]
JCM16775_0137: PTS transporter subunit IIA-like nitrogen-regulatory protein PtsN [K02821; EC 2.7.1.194]
JCM16775_1724: PTS transporter subunit IIA-like nitrogen-regulatory protein PtsN [K02821; EC 2.7.1.194]
JCM16775_0136: PTS system mannitol\/fructose-specific transporter subunit IIB [K02822; EC 2.7.1.194]
ptxB (JCM16775_1725): PEP-dependent phosphotransferase system subunit IIB [K02822; EC 2.7.1.194]
JCM16775_1607: phosphoenolpyruvate-protein phosphotransferase [K08483; EC 2.7.3.9]
JCM16775_0302: PTS system glucose subfamily transporter subunit IIA [K20118; EC 2.7.1.199]
JCM16775_0615: PTS system glucose\/maltose\/N-acetylglucosamine subfamily transporter subunit IIBC [K20118; EC 2.7.1.199]
